Coenzyme A biosynthesis in Vreelandella maris

Class: Cofactor biosynthesis. Proteins placed by automatic annotation (unreviewed entries).

Sub-pathway: CoA from (R)-pantothenate
Step 1 of 5: pantothenate kinase (EC 2.7.1.33). Genes: coaX (HUO07_09780, A0A7Y6V8F3)
  (R)-pantothenate + ATP = (R)-4'-phosphopantothenate + ADP + H(+) [RHEA:16373]
Step 3 of 5: phosphopantothenoylcysteine decarboxylase (EC 4.1.1.36); phosphopantothenate--cysteine ligase (CTP) (EC 6.3.2.5). Genes: coaBC (HUO07_04225, A0A7Y6V7Z6)
  N-[(R)-4-phosphopantothenoyl]-L-cysteine + H(+) = (R)-4'-phosphopantetheine + CO2 [RHEA:16793]
  (R)-4'-phosphopantothenate + L-cysteine + CTP = N-[(R)-4-phosphopantothenoyl]-L-cysteine + CMP + diphosphate + H(+) [RHEA:19397]
Step 4 of 5: pantetheine-phosphate adenylyltransferase (EC 2.7.7.3). Genes: coaD (HUO07_02840, A0A7Y6V7P9)
  (R)-4'-phosphopantetheine + ATP + H(+) = 3'-dephospho-CoA + diphosphate [RHEA:19801]
Step 5 of 5: dephospho-CoA kinase (EC 2.7.1.24). Genes: coaE (HUO07_10895, A0A7Y6RD17)
  3'-dephospho-CoA + ATP = ADP + CoA + H(+) [RHEA:18245]
